MapMan bin: Phytohormone action > strigolactone > perception and signal transduction > signal transducer (MAX2)
Species: Panicum hallii
Database: MapMan bin assignment (PLAZA 5.0)
Identifier: 11.9.2.2
Parent bin: Phytohormone action > strigolactone > perception and signal transduction

Genes assigned to this bin (1):
- Pahal.4G322050
